A KEGG organism pathway
Organism: Magnetospira sp. QH-2 (Prokaryotes > Bacteria > Alphaproteobacteria > Magnetospira)
Derived from the reference map by orthology, which does not show that the pathway is active here.

[Reaction sequence 1]
1) 5-Phospho-alpha-D-ribose 1-diphosphate <=> 1-(5-Phospho-D-ribosyl)-ATP. 1-(5-Phospho-D-ribosyl)-ATP + Diphosphate <=> ATP + 5-Phospho-alpha-D-ribose 1-diphosphate (R01071, EC 2.4.2.17). Catalysed by ATP phosphoribosyltransferase: hisG (MGMAQ_2285), hisG (MGMAQ_2480); ATP phosphoribosyltransferase regulatory subunit: hisZ (MGMAQ_3342).
2) 1-(5-Phospho-D-ribosyl)-ATP => Phosphoribosyl-AMP. 1-(5-Phospho-D-ribosyl)-ATP + H2O <=> Phosphoribosyl-AMP + Diphosphate (R04035, EC 3.6.1.31). Catalysed by phosphoribosyl-ATP pyrophosphohydrolase: hisE (MGMAQ_3838).
3) Phosphoribosyl-AMP => 5-(5-Phospho-D-ribosylaminoformimino)-1-(5-phosphoribosyl)-imidazole-4-carboxamide. Phosphoribosyl-AMP + H2O <=> 5-(5-Phospho-D-ribosylaminoformimino)-1-(5-phosphoribosyl)-imidazole-4-carboxamide (R04037, EC 3.5.4.19). Catalysed by phosphoribosyl-AMP cyclohydrolase: hisI (MGMAQ_2391).
4) 5-(5-Phospho-D-ribosylaminoformimino)-1-(5-phosphoribosyl)-imidazole-4-carboxamide <=> N-(5'-Phospho-D-1'-ribulosylformimino)-5-amino-1-(5''-phospho-D-ribosyl)-4-imidazolecarboxamide (R04640, EC 5.3.1.16). Catalysed by phosphoribosylformimino-5-aminoimidazole carboxamide ribotide isomerase: hisA (MGMAQ_3836).
5) N-(5'-Phospho-D-1'-ribulosylformimino)-5-amino-1-(5''-phospho-D-ribosyl)-4-imidazolecarboxamide => D-erythro-1-(Imidazol-4-yl)glycerol 3-phosphate. N-(5'-Phospho-D-1'-ribulosylformimino)-5-amino-1-(5''-phospho-D-ribosyl)-4-imidazolecarboxamide + L-Glutamine <=> D-erythro-1-(Imidazol-4-yl)glycerol 3-phosphate + 1-(5'-Phosphoribosyl)-5-amino-4-imidazolecarboxamide + L-Glutamate (R04558, EC 4.3.2.10). Catalysed by imidazole glycerol-phosphate synthase subunit HisF: hisF (MGMAQ_3837), hisF (MGMAQ_1139), hisF (MGMAQ_3697), hisF (MGMAQ_1676); imidazole glycerol-phosphate synthase subunit HisH: hisH (MGMAQ_3835), hisH (MGMAQ_3696), hisH (MGMAQ_1677).
6) D-erythro-1-(Imidazol-4-yl)glycerol 3-phosphate => 3-(Imidazol-4-yl)-2-oxopropyl phosphate. D-erythro-1-(Imidazol-4-yl)glycerol 3-phosphate <=> 3-(Imidazol-4-yl)-2-oxopropyl phosphate + H2O (R03457, EC 4.2.1.19). Catalysed by imidazoleglycerol-phosphate dehydratase: hisB (MGMAQ_3833).
7) 3-(Imidazol-4-yl)-2-oxopropyl phosphate <=> L-Histidinol phosphate. L-Histidinol phosphate + 2-Oxoglutarate <=> 3-(Imidazol-4-yl)-2-oxopropyl phosphate + L-Glutamate (R03243, EC 2.6.1.9). Catalysed by histidinol-phosphate aminotransferase: hisC (MGMAQ_2975), MGMAQ_3688.
8) L-Histidinol phosphate => L-Histidinol. L-Histidinol phosphate + H2O <=> L-Histidinol + Orthophosphate (R03013, EC 3.1.3.15). Catalysed by histidinol-phosphatase: MGMAQ_0109.
9) L-Histidinol => L-Histidinal. L-Histidinol + NAD+ <=> L-Histidinal + NADH + H+ (R03012, EC 1.1.1.23). Catalysed by histidinol dehydrogenase: hisD (MGMAQ_2481).
10) L-Histidinal => L-Histidine. L-Histidinal + H2O + NAD+ <=> L-Histidine + NADH + H+ (R01163, EC 1.1.1.23). Catalysed by histidinol dehydrogenase: hisD.

This pathway is Histidine metabolism - Magnetospira sp. QH-2.
KEGG pathway magq00340
Class: Metabolism > Amino acid metabolism

[Modules complete in this genome]
Histidine biosynthesis, PRPP => histidine (M00026)
